MapMan bin: External stimuli response > light > red/far red light > substrate adaptor of  phytochrome signalling SCF ubiquitin ligase (EID1)
Species: Schrenkiella parvula
Database: MapMan bin assignment (PLAZA 5.0)
Identifier: 26.1.1.4
Parent bin: External stimuli response > light > red/far red light

Genes assigned to this bin (1):
- Sp6g02350
